Organism: Phyllostachys edulis
Source: MapMan bin assignment (PLAZA 5.0)

Genes assigned to this bin (2):
- PH02Gene29501
- PH02Gene29593

MapMan bin: RNA processing > RNA surveillance > exosome complex > associated co-factor activities > SUPERKILLER (SKI) regulation complex > component SKI8/VIP3
Identifier: 16.4.1.2.6.3
Parent bin: RNA processing > RNA surveillance > exosome complex > associated co-factor activities > SUPERKILLER (SKI) regulation complex
